A KEGG organism pathway
Organism: Halopiger xanaduensis (Prokaryotes > Archaea > Methanobacteriota > Halopiger)
The steps and any description are KEGG's general ones. This genome's genes are matched to them by orthology.

Reaction sequence 1:
1) Chorismate => Anthranilate. Chorismate + Ammonia <=> Anthranilate + Pyruvate + H2O (R00985, EC 4.1.3.27). Catalysed by anthranilate synthase component I: Halxa_1086, Halxa_3971; anthranilate synthase component II: Halxa_1087, Halxa_3972. Alternatively: Chorismate + L-Glutamine <=> Anthranilate + Pyruvate + L-Glutamate (R00986, EC 4.1.3.27). Catalysed by anthranilate synthase component I: Halxa_1086, Halxa_3971; anthranilate synthase component II: Halxa_1087, Halxa_3972.
2) Anthranilate <=> N-(5-Phospho-D-ribosyl)anthranilate. N-(5-Phospho-D-ribosyl)anthranilate + Diphosphate <=> Anthranilate + 5-Phospho-alpha-D-ribose 1-diphosphate (R01073, EC 2.4.2.18). Catalysed by anthranilate phosphoribosyltransferase: Halxa_1084, Halxa_1882.
3) N-(5-Phospho-D-ribosyl)anthranilate <=> 1-(2-Carboxyphenylamino)-1-deoxy-D-ribulose 5-phosphate (R03509, EC 5.3.1.24). Catalysed by phosphoribosylanthranilate isomerase: Halxa_1085.
4) 1-(2-Carboxyphenylamino)-1-deoxy-D-ribulose 5-phosphate <=> Indoleglycerol phosphate. 1-(2-Carboxyphenylamino)-1-deoxy-D-ribulose 5-phosphate <=> Indoleglycerol phosphate + CO2 + H2O (R03508, EC 4.1.1.48). Catalysed by indole-3-glycerol phosphate synthase: Halxa_4016.
5) Indoleglycerol phosphate <=> L-Tryptophan. L-Serine + Indoleglycerol phosphate <=> L-Tryptophan + D-Glyceraldehyde 3-phosphate + H2O (R02722, EC 4.2.1.20). Catalysed by tryptophan synthase alpha chain: Halxa_4014; tryptophan synthase beta chain: Halxa_3729, Halxa_4015.

Reaction sequence 2 (genes listed for only part of it):
1) Phosphoenolpyruvate + D-Erythrose 4-phosphate => 2-Dehydro-3-deoxy-D-arabino-heptonate 7-phosphate. Reaction R01826. No gene is listed for this step.
2) 2-Dehydro-3-deoxy-D-arabino-heptonate 7-phosphate => 3-Dehydroquinate. Reaction R03083. No gene is listed for this step.
3) 3-Dehydroquinate <=> 3-Dehydroshikimate. 3-Dehydroquinate <=> 3-Dehydroshikimate + H2O (R03084, EC 4.2.1.10). Catalysed by 3-dehydroquinate dehydratase I: Halxa_4004.
4) 3-Dehydroshikimate <=> Shikimate. Shikimate + NADP+ <=> 3-Dehydroshikimate + NADPH + H+ (R02413, EC 1.1.1.25). Catalysed by shikimate dehydrogenase: Halxa_3969.
5) Shikimate => Shikimate 3-phosphate. ATP + Shikimate <=> ADP + Shikimate 3-phosphate (R02412, EC 2.7.1.71). Catalysed by shikimate kinase: Halxa_2985.
6) Shikimate 3-phosphate <=> 5-O-(1-Carboxyvinyl)-3-phosphoshikimate. Phosphoenolpyruvate + Shikimate 3-phosphate <=> Orthophosphate + 5-O-(1-Carboxyvinyl)-3-phosphoshikimate (R03460, EC 2.5.1.19). Catalysed by 3-phosphoshikimate 1-carboxyvinyltransferase: Halxa_2828.
7) 5-O-(1-Carboxyvinyl)-3-phosphoshikimate => Chorismate. 5-O-(1-Carboxyvinyl)-3-phosphoshikimate <=> Chorismate + Orthophosphate (R01714, EC 4.2.3.5). Catalysed by chorismate synthase: Halxa_2825.

Reaction sequence 3:
1) Chorismate <=> Prephenate (R01715, EC 5.4.99.5). Catalysed by chorismate mutase: Halxa_2986.
2) Prephenate => Phenylpyruvate. Prephenate <=> Phenylpyruvate + H2O + CO2 (R01373, EC 4.2.1.51). Catalysed by prephenate dehydratase: Halxa_1161.
3) Phenylpyruvate <=> L-Phenylalanine. L-Phenylalanine + 2-Oxoglutarate <=> Phenylpyruvate + L-Glutamate (R00694, EC 2.6.1.1, 2.6.1.9). Catalysed by aspartate aminotransferase: Halxa_2643, Halxa_3831, Halxa_4235; histidinol-phosphate aminotransferase: Halxa_2505.

Reaction sequence 4:
1) Chorismate <=> Prephenate. Reaction R01715 (Halxa_2986), as in step 1 of reaction sequence 3.
2) Prephenate <=> 3-(4-Hydroxyphenyl)pyruvate. Prephenate + NAD+ <=> 3-(4-Hydroxyphenyl)pyruvate + CO2 + NADH + H+ (R01728, EC 1.3.1.12). Catalysed by prephenate dehydrogenase: Halxa_2837.
3) 3-(4-Hydroxyphenyl)pyruvate <=> L-Tyrosine. L-Tyrosine + 2-Oxoglutarate <=> 3-(4-Hydroxyphenyl)pyruvate + L-Glutamate (R00734, EC 2.6.1.1, 2.6.1.9). Catalysed by aspartate aminotransferase: Halxa_2643, Halxa_3831, Halxa_4235; histidinol-phosphate aminotransferase: Halxa_2505.

Further reactions:
* L-Arogenate => L-Phenylalanine. L-Arogenate <=> L-Phenylalanine + H2O + CO2 (R00691, EC 4.2.1.51). Catalysed by prephenate dehydratase: Halxa_1161.
* Indoleglycerol phosphate <=> Indole. Indoleglycerol phosphate <=> Indole + D-Glyceraldehyde 3-phosphate (R02340, EC 4.2.1.20). Catalysed by tryptophan synthase alpha chain: Halxa_4014; tryptophan synthase beta chain: Halxa_3729, Halxa_4015.
* Indole => L-Tryptophan. L-Serine + Indole <=> L-Tryptophan + H2O (R00674, EC 4.2.1.20). Catalysed by tryptophan synthase alpha chain: Halxa_4014; tryptophan synthase beta chain: Halxa_3729, Halxa_4015.
* 6-Deoxy-5-ketofructose 1-phosphate + L-Aspartate 4-semialdehyde => 2-Amino-3,7-dideoxy-D-threo-hept-6-ulosonic acid. L-Aspartate 4-semialdehyde + 6-Deoxy-5-ketofructose 1-phosphate <=> 2-Amino-3,7-dideoxy-D-threo-hept-6-ulosonic acid + Hydroxypyruvaldehyde phosphate (R08568, EC 2.2.1.10). Catalysed by fructose-bisphosphate aldolase / 2-amino-3,7-dideoxy-D-threo-hept-6-ulosonate synthase: Halxa_4013.
* 2-Amino-3,7-dideoxy-D-threo-hept-6-ulosonic acid => 3-Dehydroquinate. 2-Amino-3,7-dideoxy-D-threo-hept-6-ulosonic acid + H2O + NAD+ <=> 3-Dehydroquinate + Ammonia + NADH + H+ (R08569, EC 1.4.1.24). Catalysed by 3-dehydroquinate synthase II: Halxa_4001.

Name of this pathway: Phenylalanine, tyrosine and tryptophan biosynthesis - Halopiger xanaduensis
KEGG pathway hxa00400
Class: Metabolism > Amino acid metabolism

Modules complete in this genome:
* Tryptophan biosynthesis, chorismate => tryptophan (M00023)
